A KEGG organism pathway
Organism: Acholeplasma laidlawii (Prokaryotes > Bacteria > Mycoplasmatota > Acholeplasma)
The steps and any description are KEGG's general ones. This genome's genes are matched to them by orthology.

## Reactions
- Chloroacetic acid => Glycolate. Chloroacetic acid + H2O <=> Glycolate + Hydrochloric acid (R05287, EC 3.8.1.2). Catalysed by 2-haloacid dehalogenase: ACL_0922.
- 4-Chlorocatechol => 5-Chloro-2-hydroxymuconic semialdehyde. 4-Chlorocatechol + Oxygen <=> 5-Chloro-2-hydroxymuconic semialdehyde (R05406, EC 1.13.11.2). Catalysed by catechol 2,3-dioxygenase: ACL_0164.

This pathway is Chlorocyclohexane and chlorobenzene degradation - Acholeplasma laidlawii.
KEGG pathway acl00361
Class: Metabolism > Xenobiotics biodegradation and metabolism
